Glutathione metabolism in Metarhizium acridum CQMa 102

Class: Sulfur metabolism. Proteins placed by automatic annotation (unreviewed entries).

Member: gamma-glutamyltransferase (EC 2.3.2.2); glutathione gamma-glutamate hydrolase (EC 3.4.19.13). Genes: MAC_03552 (E9E104)
  an N-terminal (5-L-glutamyl)-[peptide] + an alpha-amino acid = 5-L-glutamyl amino acid + an N-terminal L-alpha-aminoacyl-[peptide] [RHEA:23904]
  an S-substituted glutathione + H2O = an S-substituted L-cysteinylglycine + L-glutamate [RHEA:59468]
  glutathione + H2O = L-cysteinylglycine + L-glutamate [RHEA:28807]
Member: glutathione gamma-glutamate hydrolase (EC 3.4.19.13); gamma-glutamyltransferase (EC 2.3.2.2). Genes: MAC_07381 (E9EBY3)
  an S-substituted glutathione + H2O = an S-substituted L-cysteinylglycine + L-glutamate [RHEA:59468]
  glutathione + H2O = L-cysteinylglycine + L-glutamate [RHEA:28807]
  an N-terminal (5-L-glutamyl)-[peptide] + an alpha-amino acid = 5-L-glutamyl amino acid + an N-terminal L-alpha-aminoacyl-[peptide] [RHEA:23904]
